complex N-linked glycan biosynthesis (plants) in Laminaria digitata
Subsystem of phaeogem Laminaria digitata MALE, a genome-scale metabolic model of Laminaria digitata. It holds 5 reactions and 7 genes.

reaction | equation | compartment | EC | gene rule | PMID
2.4.1.101-RXN | UDP-N-acetyl-α-D-glucosamine + Man5(GlcNAc)2-[protein] (isomer 5A1,2) => H+ + Man5(GlcNAc)3-[protein] + UDP | cytosol | - | (L_digitata_M_contig12110_1_1) or (L_digitata_M_contig13541_2_1) or (L_digitata_M_contig11875_2_1 and L_digitata_M_contig13541_2_1 and L_digitata_M_contig97912_1_1) or (L_digitata_M_contig33685_1_1) or (L_digitata_M_contig97912_1_1) | -
3.2.1.114-RXN: (1->3)-(1->6)-mannosyl-oligosaccharide alpha-D-mannohydrolase | 2 H2O + Man5(GlcNAc)3-[protein] => Man3(GlcNAc)3-[protein] + 2 α-D-mannopyranose | cytosol | - | L_digitata_M_contig35398_1_1 | -
RXN-19006 | a β-D-GlcNAc-(1→2)-α-D-Man-(1→3)-[α-D-Man-(1→3)-[α-D-Man-(1→6)]-α-D-Man-(1→6)]-[β-D-Xyl-(1→2)]-β-D-Man-(1→4)-β-D-GlcNAc-(1→4)-α-D-GlcNAc-N-Asn-[protein] + 2 H2O => a β-D-GlcNAc-(1→2)-α-D-Man-(1→3)-[α-D-Man-(1→6)]-[β-D-Xyl-(1→2)]-β-D-Man-(1→4)-β-D-GlcNAc-(1→4)-β-D-GlcNAc-N-Asn-[protein] + 2 α-D-mannopyranose | cytosol | - | L_digitata_M_contig35398_1_1 | -
RXN-19009 | GDP-β-L-fucose + a β-D-GlcNAc-(1→2)-α-D-Man-(1→3)-[β-D-GlcNAc-(1→2)-α-D-Man-(1→6)]-[β-D-Xyl-(1→2)]-β-D-Man-(1→4)-β-D-GlcNAc-(1→4)-β-D-GlcNAc}-N-Asn-[protein] => a β-D-GlcNAc-(1→2)-α-D-Man-(1→3)-[β-D-GlcNAc-(1→2)-α-D-Man-(1→6)]-[β-D-Xyl-(1→2)]-β-D-Man-(1→4)-β-D-GlcNAc-(1→4)-[α-L-Fuc-(1→3)]-β-D-GlcNAc}-N-Asn-[protein] + H+ + GDP | cytosol | - | L_digitata_M_contig15522_1_1 | -
RXN-19011 | a β-D-Gal-(1→3)-β-D-GlcNAc-(1→2)-α-D-Man-(1→3)-[β-D-Gal-(1→3)-β-D-GlcNAc-(1→2)-α-D-Man-(1→6)]-[β-D-Xyl-(1→2)]-β-D-Man-(1→4)-β-D-GlcNAc-(1→4)-[α-L-Fuc-(1→3)]-β-D-GlcNAc-N-Asn-[protein] + 2 GDP-β-L-fucose => a β-D-Gal-(1→3)-[α-L-Fuc-(1→4)]-β-D-GlcNAc-(1→2)-α-D-Man-(1→3)-[β-D-Gal-(1→3)-[α-L-Fuc-(1→4)]-β-D-GlcNAc-(1→2)-α-D-Man-(1→6)]-[β-D-Xyl-(1→2)]-β-D-Man-(1→4)-β-D-GlcNAc-(1→4)-[α-L-Fuc-(1→3)]-β-D-GlcNAc-N-Asn-[protein] + 2 GDP + 2 H+ | cytosol | - | L_digitata_M_contig15522_1_1 | -